Organism: Neoaquamicrobium microcysteis. Proteins placed by automatic annotation (unreviewed entries).

Sub-pathway: CoA from (R)-pantothenate
Step 1 of 5: pantothenate kinase (EC 2.7.1.33). Genes: coaA (FY036_14390, A0A5D4GRT2)
  (R)-pantothenate + ATP = (R)-4'-phosphopantothenate + ADP + H(+) [RHEA:16373]
Step 3 of 5: phosphopantothenoylcysteine decarboxylase (EC 4.1.1.36); phosphopantothenate--cysteine ligase (CTP) (EC 6.3.2.5). Genes: coaBC (FY036_23450, A0A5D4GT98)
  N-[(R)-4-phosphopantothenoyl]-L-cysteine + H(+) = (R)-4'-phosphopantetheine + CO2 [RHEA:16793]
  (R)-4'-phosphopantothenate + L-cysteine + CTP = N-[(R)-4-phosphopantothenoyl]-L-cysteine + CMP + diphosphate + H(+) [RHEA:19397]
Step 4 of 5: pantetheine-phosphate adenylyltransferase (EC 2.7.7.3). Genes: coaD (FY036_02880, A0A5D4H3Y5)
  (R)-4'-phosphopantetheine + ATP + H(+) = 3'-dephospho-CoA + diphosphate [RHEA:19801]
Step 5 of 5: dephospho-CoA kinase (EC 2.7.1.24). Genes: coaE (FY036_14290, A0A5D4GSY5)
  3'-dephospho-CoA + ATP = ADP + CoA + H(+) [RHEA:18245]

Pathway: coenzyme A biosynthesis (cofactor biosynthesis) in Neoaquamicrobium microcysteis.
